L-serine biosynthesis in Campylobacter gracilis RM3268

Class: Amino-acid biosynthesis. Proteins placed by automatic annotation (unreviewed entries).

Sub-pathway: L-serine from 3-phospho-D-glycerate
Step 1 of 3: phosphoglycerate dehydrogenase (EC 1.1.1.95); 2-oxoglutarate reductase (EC 1.1.1.399). Genes: serA (CAMGR0001_2841, C8PL51)
  (2R)-3-phosphoglycerate + NAD(+) = 3-phosphooxypyruvate + NADH + H(+) [RHEA:12641]
  (R)-2-hydroxyglutarate + NAD(+) = 2-oxoglutarate + NADH + H(+) [RHEA:49612]
Step 2 of 3: phosphoserine transaminase (EC 2.6.1.52). Genes: serC (CAMGR0001_2532, C8PEP3)
  O-phospho-L-serine + 2-oxoglutarate = 3-phosphooxypyruvate + L-glutamate [RHEA:14329]
  4-(phosphooxy)-L-threonine + 2-oxoglutarate = (R)-3-hydroxy-2-oxo-4-phosphooxybutanoate + L-glutamate [RHEA:16573]
Step 3 of 3: phosphoserine phosphatase (EC 3.1.3.3). Genes: serB (CAMGR0001_2547, C8PEQ8)
  O-phospho-D-serine + H2O = D-serine + phosphate [RHEA:24873]
  O-phospho-L-serine + H2O = L-serine + phosphate [RHEA:21208]
